Dimethylallyl diphosphate biosynthesis in Pseudonocardia sediminis

Class: Isoprenoid biosynthesis. Proteins placed by automatic annotation (unreviewed entries).

Sub-pathway: dimethylallyl diphosphate from (2E)-4-hydroxy-3-methylbutenyl diphosphate
Step 1 of 1: 4-hydroxy-3-methylbut-2-enyl diphosphate reductase (EC 1.17.7.4). Genes: ispH (EV383_0840, A0A4Q7UQE5)
  isopentenyl diphosphate + 2 oxidized [2Fe-2S]-[ferredoxin] + H2O = (2E)-4-hydroxy-3-methylbut-2-enyl diphosphate + 2 reduced [2Fe-2S]-[ferredoxin] + 2 H(+) [RHEA:24488]
  dimethylallyl diphosphate + 2 oxidized [2Fe-2S]-[ferredoxin] + H2O = (2E)-4-hydroxy-3-methylbut-2-enyl diphosphate + 2 reduced [2Fe-2S]-[ferredoxin] + 2 H(+) [RHEA:24825]

Sub-pathway: dimethylallyl diphosphate from isopentenyl diphosphate
Step 1 of 1: isopentenyl-diphosphate Delta-isomerase (EC 5.3.3.2). Genes: idi (EV383_1420, A0A4Q7UWM2)
  isopentenyl diphosphate = dimethylallyl diphosphate [RHEA:23284]
